Folate biosynthesis in Oecophyllibacter saccharovorans Ha5

Genome GCF_006542375.1 (Alphaproteobacteria); 5 of 9 orthologous groups present.

- FolE, GTP cyclohydrolase I (COG0302; EC 3.5.4.16): E3E11_RS03035 (WP_141451132.1, 213 aa)
- FolB, Dihydroneopterin aldolase (COG1539; EC 4.1.2.25): E3E11_RS03040 (WP_141451133.1, 322 aa)
- FolK, 7,8-dihydro-6-hydroxymethylpterin-pyrophosphokinase (COG0801; EC 2.7.6.3): E3E11_RS03040 (WP_141451133.1, 322 aa)
- FolP, Dihydropteroate synthase (COG0294; EC 2.5.1.15): E3E11_RS03045 (WP_141451134.1, 326 aa)
- FolC, Folylpolyglutamate synthase/Dihydrofolate synthase (COG0285; EC 6.3.2.12;EC 6.3.2.17): E3E11_RS02715 (WP_141451075.1, 503 aa)
Not found in this genome: FolE2 (COG1469), NIF3 (COG0327), PhoA (COG1785), FolA (COG0262)
